KBase model GCF_000828815.1: Sulfur metabolism
Organism: Candidatus Tachikawaea gelatinosa
3 reactions and 3 genes.
The model file names no subsystems; reactions are grouped by the subsystem or pathway that their identifiers have in BiGG, VMH, KEGG or MetaCyc, so a group may be only a fragment of its pathway.

1. AMP,sulfite:thioredoxin-disulfide oxidoreductase(adenosine-5'-phosphosulfate-forming), EC 1.8.4.10
   APS + trdrd => AMP + H+ + Sulfite + trdox  (cytosol)
   Genes: TGUWTKB_RS01495

2. hydrogen-sulfide:NADP+ oxidoreductase, EC 1.8.1.2, 1.8.2.2
   3 H2O + 3 NADP + H2S <=> 3 NADPH + 3 H+ + Sulfite  (cytosol)
   Genes: TGUWTKB_RS01500 and TGUWTKB_RS01505

3. adenosine 3',5'-bisphosphate,sulfite:oxidized-thioredoxin oxidoreductase (3'-phosphoadenosine-5'-phosphosulfate -forming), EC 1.8.4.8
   3-phosphoadenylylsulfate + trdrd => Adenosine 3-5-bisphosphate + H+ + Sulfite + trdox  (cytosol)
   Genes: TGUWTKB_RS01495

Genes: TGUWTKB_RS01495, TGUWTKB_RS01500, TGUWTKB_RS01505